Clusters of the STRING functional association network
Organism: Acinetobacter variabilis

Mixed, incl. Glycosyltransferase like family 2: F897_00855, F897_00856, F897_00857, F897_00858, F897_00859
Mixed, incl. tRNA threonylcarbamoyladenosine modification, and Acetyltransferase (GNAT) domain: tsaC, F897_01189, F897_01190, F897_01191, F897_01192, uppP, rsmJ, F897_01197, F897_01198, F897_01249, F897_01270, tsaD, F897_01815, F897_01816, F897_01817, F897_02247, F897_02248, F897_02249, F897_02250, aroC, prmB, F897_02253, F897_02254, F897_02255, F897_02258, F897_02440, F897_02959, F897_02960
Mixed, incl. tRNA threonylcarbamoyladenosine modification, and NUDIX domain: tsaC, F897_01189, F897_01190, F897_01191, F897_01192, uppP, rsmJ, F897_01197, F897_01198, F897_01249, F897_01270, tsaD, F897_01815, F897_01816, F897_01817, F897_02440, F897_02959, F897_02960
tRNA threonylcarbamoyladenosine modification, and NUDIX domain: tsaC, F897_01189, F897_01190, F897_01191, F897_01192, uppP, rsmJ, F897_01197, F897_01198, F897_01249, F897_01270, tsaD, F897_02440
NUDIX domain, and Antibiotic resistance: F897_01189, F897_01190, F897_01191, uppP, rsmJ
tRNA threonylcarbamoyladenosine modification: F897_01192, F897_01249, F897_01270, tsaD, F897_02440
Mixed, incl. ADCK3-like domain, and Methyltransferase HemK-like: aroC, prmB, F897_02253, F897_02254, F897_02255, F897_02258
Mixed, incl. Nitrogen metabolism, and Proline catabolic process: F897_00013, F897_01218, F897_01220, F897_01221, F897_01404, F897_01413, F897_01436, F897_01685, F897_01687, F897_01688, F897_01737, F897_01843, F897_01912, trmA, F897_01914, F897_01915, F897_01916, F897_02200, F897_02201, sstT, F897_02203, F897_02204, F897_02531, F897_02782, F897_02783, F897_02828, F897_03148, F897_03149
Mixed, incl. SLC26A/SulP transporter domain, and Carbonate dehydratase activity: F897_00013, F897_01413, F897_01436, F897_01685, F897_01687, F897_01688, F897_01737, F897_01843, F897_02200, F897_02201, sstT, F897_02203, F897_02204, F897_03148, F897_03149
Mixed, incl. SLC26A/SulP transporter domain, and UspA: F897_00013, F897_01737, F897_01843, F897_02200, F897_02201, sstT, F897_02203, F897_02204, F897_03148, F897_03149
Mixed, incl. STAS domain, and Threonine transport: F897_00013, F897_02201, sstT, F897_02203, F897_02204
RNA helicase, DEAD-box type, Q motif, and Protein peptidyl-prolyl isomerization: F897_00599, F897_00987, rhlB, F897_01908, F897_02472
Carbonate dehydratase activity, and Gamma carbonic anhydrase-like: F897_01413, F897_01436, F897_01685, F897_01687, F897_01688
Mixed, incl. Proline catabolic process, and AsnC-type HTH domain: F897_01218, F897_01220, F897_01221, F897_01404, F897_01912, trmA, F897_01914, F897_01915, F897_01916, F897_02531, F897_02782, F897_02783, F897_02828
Proline catabolic process, and Sodium:solute symporter family: F897_01404, F897_01914, F897_01916, F897_02782, F897_02783
Serine hydrolase, and AsnC-type HTH domain: F897_01218, F897_01220, F897_01221, F897_02531, F897_02828
Mixed, incl. GNAT domain, and RNA repair: F897_01856, F897_02269, F897_02270, F897_02271, F897_02272, F897_02273, F897_02603, F897_02604, F897_02850, cca, F897_02854
Mixed, incl. RNA repair, and Peptidyl-serine acetylation: F897_01856, F897_02603, F897_02604, F897_02850, cca, F897_02854
Mixed, incl. Protein of unknown function DUF2750, and Domain in cystathionine beta-synthase and other proteins.: F897_02269, F897_02270, F897_02271, F897_02272, F897_02273
Mostly uncharacterized, incl. CSLREA domain, and Sigma factor activity: F897_00114, F897_00191, F897_00850, F897_01068, F897_01070, F897_01071, F897_01094, F897_01274, F897_01345, F897_01465, F897_01616, F897_02220, F897_02221, F897_02794, F897_02796, F897_02797, F897_02798, F897_02799, F897_02800, rbtA, hda, F897_02803, F897_03061, F897_03062, F897_03063, F897_03064, F897_03065, F897_03178, F897_03179, F897_03180, F897_03303, F897_03304, F897_03305, F897_03306, F897_03307, F897_03422, F897_03423
Mostly uncharacterized, incl. CSLREA domain, and Chromosome segregation: F897_00114, F897_00191, F897_00850, F897_01070, F897_01094, F897_01274, F897_01345, F897_01465, F897_02220, F897_02221, F897_02800, rbtA, hda, F897_02803, F897_03061, F897_03062, F897_03063, F897_03064, F897_03065, F897_03178, F897_03179, F897_03180, F897_03303, F897_03304, F897_03305, F897_03306, F897_03307, F897_03422, F897_03423
Mostly uncharacterized, incl. CSLREA domain, and Chromosome segregation: F897_00114, F897_00191, F897_00850, F897_01070, F897_01094, F897_01274, F897_01345, F897_01465, F897_02220, F897_02221, F897_02800, rbtA, hda, F897_02803, F897_03178, F897_03179, F897_03180, F897_03303, F897_03304, F897_03305, F897_03306, F897_03307, F897_03422, F897_03423
Mixed, incl. CSLREA domain, and Chromosome segregation: F897_00114, F897_00191, F897_00850, F897_01070, F897_01094, F897_01274, F897_01345, F897_01465, F897_02220, F897_02221, F897_02800, rbtA, hda, F897_02803, F897_03422, F897_03423
Mixed, incl. Tail specific protease, and SGNH hydrolase superfamily: F897_00114, F897_00191, F897_00850, F897_01070, F897_01094, F897_01274, F897_01345, F897_01465, F897_02220, F897_02221
Mixed, incl. Tail specific protease, and Autotransporter beta-domain superfamily: F897_00114, F897_01070, F897_01094, F897_01274, F897_01345
Mixed, incl. Glucosyltransferase activity, and Serine hydrolase activity: F897_03303, F897_03304, F897_03305, F897_03306, F897_03307
Mixed, incl. Copper resistance protein CopC/internalin, immunoglobulin-like: F897_03061, F897_03062, F897_03063, F897_03064, F897_03065
Mixed, incl. RNA pseudouridylate synthase, and GTP binding domain: F897_00234, mnmE, rlmB, engB, mnmC, rsfS, cgtA, mnmA, mnmG, rluD, F897_03075
Mixed, incl. 50S ribosomal protein L30e-like, and Sigma-70 region 2: F897_02794, F897_02796, F897_02797, F897_02798, F897_02799
Mostly uncharacterized, incl. DsrEFH-like, and CYTH domain: F897_00267, F897_00268, F897_00269, tusA, F897_00271, lnt, F897_00624, F897_00810, F897_00811, F897_01052, F897_01053, F897_01054, F897_01055, F897_01056, F897_01248, F897_01250, F897_01509, F897_01511, F897_01512, F897_01786, F897_01787, F897_01788, F897_01792, F897_01793, F897_01795, rapA, F897_01797, F897_01798, tusE, F897_01987, F897_01988, F897_01989, F897_01990, F897_02275, F897_02276, F897_02277, F897_02278, recR, F897_02281, F897_02283, F897_02285, F897_02286, F897_02558, F897_02612, F897_02615, F897_02641, F897_02855, pdxB, F897_02872, F897_02873, F897_02874, F897_02956, F897_02957, F897_02958
Mostly uncharacterized, incl. DsrEFH-like, and Transporter-associated domain: F897_00267, F897_00268, F897_00269, tusA, F897_00271, lnt, F897_01052, F897_01053, F897_01054, F897_01055, F897_01056, F897_01248, F897_01250, F897_01792, F897_01793, F897_01795, rapA, F897_01797, F897_01798, tusE, F897_01987, F897_01988, F897_01989, F897_01990, F897_02612, F897_02615, F897_02641, F897_02855, pdxB, F897_02872, F897_02873, F897_02874
Mixed, incl. DsrEFH-like, and Sulfur relay system: F897_00267, F897_00268, F897_00269, tusA, F897_00271, lnt, F897_01248, F897_01250, F897_01792, F897_01793, F897_01795, rapA, F897_01797, F897_01798, tusE, F897_01987, F897_01988, F897_01989, F897_01990, F897_02612, F897_02615, F897_02641, F897_02855, pdxB
Mixed, incl. DsrEFH-like, and TusA-like domain: F897_00267, F897_00268, F897_00269, tusA, F897_00271, lnt, F897_01248, F897_01250, tusE, F897_01987, F897_01988, F897_01989, F897_01990, F897_02612, F897_02615, F897_02641, F897_02855, pdxB
Mixed, incl. DsrEFH-like, and lysyl-tRNA aminoacylation: F897_01248, F897_01250, tusE, F897_01987, F897_01988, F897_01989, F897_01990, F897_02612, F897_02615, F897_02641, F897_02855, pdxB
Mixed, incl. lysyl-tRNA aminoacylation, and D-isomer specific 2-hydroxyacid dehydrogenase, catalytic domain: F897_01248, F897_01250, F897_02612, F897_02615, F897_02855, pdxB
50S ribosome-binding GTPase, and rRNA 2-O-methylation: rlmB, engB, rsfS, cgtA, rluD
DsrEFH-like, and Core-binding (CB) domain: tusE, F897_01987, F897_01988, F897_01989, F897_01990
Mixed, incl. TusA-like domain, and GTP metabolic process: F897_00267, F897_00268, F897_00269, tusA, F897_00271, lnt
Mixed, incl. SNF2, N-terminal, and Signaling receptor binding: F897_01792, F897_01793, F897_01795, rapA, F897_01797, F897_01798
Mixed, incl. Peptidase M3A/M3B, and EamA domain: F897_01052, F897_01053, F897_01054, F897_01055, F897_01056
